L-arginine degradation via AST pathway in Pseudomonas borbori

Class: Amino-acid degradation. Proteins placed by automatic annotation (unreviewed entries).

Sub-pathway: L-glutamate and succinate from L-arginine
Step 2 of 5: N-succinylarginine dihydrolase (EC 3.5.3.23). Genes: astB (SAMN05216190_10820, A0A1I5P6Q5)
  N(2)-succinyl-L-arginine + 2 H2O + 2 H(+) = N(2)-succinyl-L-ornithine + 2 NH4(+) + CO2 [RHEA:19533]
Step 4 of 5: succinylglutamate-semialdehyde dehydrogenase (EC 1.2.1.71). Genes: astD (SAMN05216190_10819, A0A1I5P7G8)
  N-succinyl-L-glutamate 5-semialdehyde + NAD(+) + H2O = N-succinyl-L-glutamate + NADH + 2 H(+) [RHEA:10812]
Step 5 of 5: succinylglutamate desuccinylase (EC 3.5.1.96). Genes: astE (SAMN05216190_10822, A0A1I5P6E0)
  N-succinyl-L-glutamate + H2O = L-glutamate + succinate [RHEA:15169]
